Glutamine biosynthesis I

Organism: Setaria italica
Source: Plant Reactome R-SIT-1119293; GO: L-glutamine biosynthetic process (GO:1901704)

Inferred computationally, by protein orthology, from the curated rice pathway; names of forms and residue numbers follow that pathway's proteins.

Parent pathway: Amino acid biosynthesis

Steps (the source gives no order):

Step 1. Formation of L-Gln from L-Glu in cytosol
Reaction: NH3 + ATP + L-Glu => ADP + L-Gln + Pi
Takes place in: cytosol
Catalysed by: glutamate-ammonia ligase, glutamine synthetase activity (EC 6.3.1.2)
Where:
  L-Glu = L-glutamate(1-)
  L-Gln = L-glutamine zwitterion
  glutamate-ammonia ligase = any of LOC101757176, LOC101754854, LOC101772334
Leads on, in another pathway, to: L-glutamine+2-oxaloglutarate+ 2 reduced ferredoxins->2 L-glutamate+2 oxidized ferredoxins (in Glutamate biosynthesis V); glutamate synthesis (NADH dependent) plastidic (in Glutamate biosynthesis IV)

Step 2. Formation of L-Gln from L-Glu in plastid
Reaction: ATP + L-Glu + NH3 => ADP + L-Gln + Pi
Takes place in: plastid stroma
Catalysed by: LOC101764285, glutamine synthetase activity (EC 6.3.1.2)
Leads on, in another pathway, to: Conversion of L-Gln to L-Glu catalyzed by NADH-GOGAT (in Ammonia assimilation cycle); Conversion of L-Gln to L-Glu catalyzed by Fd-GOGAT (in Ammonia assimilation cycle)

Genes (4): LOC101754854, LOC101757176, LOC101764285, LOC101772334